# Lipid metabolism > fatty acid biosynthesis > mitochondrial fatty acid synthase (mtFAS) system > hydroxyacyl-ACP dehydratase (mtHD)

Organism: Solanum tuberosum
Source: MapMan bin assignment (PLAZA 5.0)

Genes assigned to this bin (1):
- LOC102588137 ((R)-specific enoyl-CoA hydratase)

Identifier: 5.1.5.6
Parent bin: Lipid metabolism > fatty acid biosynthesis > mitochondrial fatty acid synthase (mtFAS) system
